A KEGG organism pathway
Organism: Paramixta manurensis (Prokaryotes > Bacteria > Enterobacteria > Paramixta)
The steps and any description are KEGG's general ones. This genome's genes are matched to them by orthology.

Reactions
Daidzin => Daidzein. Daidzin + H2O <=> Daidzein + beta-D-Glucose (R13051, EC 3.2.1.21). Catalysed by beta-glucosidase: PMPD1_1529.
Genistin => Genistein. Genistin + H2O <=> Genistein + beta-D-Glucose (R13052, EC 3.2.1.21). Catalysed by beta-glucosidase: PMPD1_1529.
Isoquercitrin => Quercetin. Isoquercitrin + H2O <=> Quercetin + beta-D-Glucose (R13065, EC 3.2.1.21). Catalysed by beta-glucosidase: PMPD1_1529.
Naringenin 7-O-beta-D-glucoside => Naringenin. Naringenin 7-O-beta-D-glucoside + H2O <=> Naringenin + beta-D-Glucose (R13081, EC 3.2.1.21). Catalysed by beta-glucosidase: PMPD1_1529.

Name of this pathway: Degradation of flavonoids - Paramixta manurensis
KEGG pathway pmak00946
Class: Metabolism > Biosynthesis of other secondary metabolites
